Organism: Rattus norvegicus

Receptors in cell-cell communication lists:
Itgam: listed by ConnectomeDB2025; inferred from the human pair; PMID 14530377
Itgb2: listed by ConnectomeDB2025; inferred from the human pair; PMID 14530377

Ligand: Gp1ba